GnRH signaling pathway - Agelaius tricolor (tricolored blackbird)
KEGG pathway atrc04912
Organism: Agelaius tricolor (tricolored blackbird) (Eukaryotes > Animals > Birds > Passeriformes)
Projected from a reference pathway through KEGG orthologs, so not all of it need apply to this organism.
Only part of this genome's gene assignments is listed here.
Class: Organismal Systems > Endocrine system

Interactions and regulation (reference wiring, genes placed by orthology):
  Key: -> activation, -| inhibition, => induced expression, =| repressed expression, --- binding, -+- dissociation, ..> indirect effect, -/- lost interaction, ... state change.
  GNRH1/139599684 [GNRH] -> 139596603 [GNRHR]
  139596603 [GNRHR] -> GNAS; GNA11
  GNAS -> ADCY1 group (ADCY1, ADCY2, ADCY3, ADCY5, ADCY6, ADCY7, ADCY8, ADCY9)
  ADCY1 group is linked to PRKACB via 3',5'-Cyclic AMP
  PRKACB -> ATF4 (phosphorylation)
  GNA11 -> PLCB2 group (PLCB2, PLCB4, PLCB1, 139586835 [PLCB])
  PLCB2 group is linked to ITPR1/ITPR2/ITPR3 via D-myo-Inositol 1,4,5-trisphosphate
  PLCB2 group is linked to PRKCA/PRKCB/PRKCD via Diacylglycerol
  ITPR1/ITPR2/ITPR3 is linked to CALM1 group (CALM1, CALM2, CALML4, 139588601 [CALM]) via Calcium cation
  CALM1 group -> CAMK2B group (CAMK2B, CAMK2D, CAMK2G, CAMK2A)
  PRKCA/PRKCB/PRKCD ..> MAP3K1 group (MAP3K1, MAP3K2, MAP3K3, MAP3K4, 139590783 [MAP3K3]); MAPK7; PLA2G4F/139590129 [PLA2G4]; PLD1; SRC; PTK2B; 139586886 [MMP14]
  PRKCA/PRKCB/PRKCD -> RAF1 (phosphorylation)
  MAP3K1 group -> MAP2K3/MAP2K6 (phosphorylation)
  MAP2K3/MAP2K6 -> MAPK11 group (MAPK11, MAPK12, MAPK13, MAPK14) (phosphorylation)
  139586886 [MMP14] --- MMP2
  MMP2 -> HBEGF
  HBEGF -> EGFR
  EGFR -> GRB2
  GRB2 -> SOS1/SOS2
  SOS1/SOS2 -> HRAS/KRAS/NRAS
  HRAS/KRAS/NRAS -> RAF1
  RAF1 -> MAP2K1/MAP2K2 (phosphorylation)
  MAP2K1/MAP2K2 -> MAPK1 (phosphorylation)
  MAPK1 -> EGR1 (phosphorylation)
  SRC ..> CDC42
  SRC -> EGFR (phosphorylation)
  SRC -> HRAS/KRAS/NRAS (indirect effect)
  CDC42 ..> MAP3K1
  MAP3K1 -> MAP2K4/MAP2K7 (phosphorylation)
  MAP2K4/MAP2K7 -> MAPK10/MAPK8/MAPK9 (phosphorylation)
  MAPK10/MAPK8/MAPK9 -> JUN (phosphorylation)

Genes:
  PLD1 (139595109): phospholipase D1/2 [K01115; EC 3.1.4.4]
  MMP2 (139596278): matrix metalloproteinase-2 (gelatinase A) [K01398; EC 3.4.24.24]
  139588601: calmodulin [K02183]
  CALM1 (139589842): calmodulin [K02183]
  CALM2 (139590363): calmodulin [K02183]
  CALML4 (139596696): calmodulin [K02183]
  PRKCA (139601863): classical protein kinase C alpha type [K02677; EC 2.7.11.13]
  HRAS (139590262): GTPase HRas [K02833]
  SOS1 (139588401): son of sevenless homolog 1 [K03099]
  SOS2 (139589600): son of sevenless homolog 2 [K03099]
  139596603: gonadotropin-releasing hormone II receptor-like [K04280]
  PRKACB (139594385): protein kinase A [K04345; EC 2.7.11.11]
  EGFR (139591276): epidermal growth factor receptor isoform X1 [K04361; EC 2.7.10.1]
  GRB2 (139602599): growth factor receptor-bound protein 2 [K04364]
  RAF1 (139596063): RAF proto-oncogene serine/threonine-protein kinase isoform X1 [K04366; EC 2.7.11.1]
  MAP2K1 (139596713): dual specificity mitogen-activated protein kinase kinase 1 [K04368; EC 2.7.12.2]
  MAP2K2 (139602388): dual specificity mitogen-activated protein kinase kinase 2 [K04369; EC 2.7.12.2]
  MAPK1 (139598700): mitogen-activated protein kinase 1 [K04371; EC 2.7.11.24]
  ATF4 (139588044): cyclic AMP-dependent transcription factor ATF-4 [K04374]
  CDC42 (139600787): cell division control protein 42 homolog isoform X1 [K04393]
  MAP3K1 (139589197): mitogen-activated protein kinase kinase kinase 1 [K04416; EC 2.7.11.25]
  MAP3K2 (139593822): mitogen-activated protein kinase kinase kinase 2 [K04420; EC 2.7.11.25]
  139590783: mitogen-activated protein kinase kinase kinase 3 [K04421; EC 2.7.11.25]
  MAP3K3 (139601798): mitogen-activated protein kinase kinase kinase 3 [K04421; EC 2.7.11.25]
  MAP3K4 (139591564): mitogen-activated protein kinase kinase kinase 4 [K04428; EC 2.7.11.25]
  MAP2K4 (139602597): mitogen-activated protein kinase kinase 4 [K04430; EC 2.7.12.2]
  MAP2K7 (139585733): mitogen-activated protein kinase kinase 7 [K04431; EC 2.7.12.2]
  MAP2K3 (139598014): mitogen-activated protein kinase kinase 3 [K04432; EC 2.7.12.2]
  MAP2K6 (139602032): mitogen-activated protein kinase kinase 6 [K04433; EC 2.7.12.2]
  MAPK10 (139592107): mitogen-activated protein kinase 10 isoform X1 [K04440; EC 2.7.11.24]
  MAPK8 (139595591): mitogen-activated protein kinase 8 isoform X1 [K04440; EC 2.7.11.24]
  MAPK9 (139597702): mitogen-activated protein kinase 9 isoform X1 [K04440; EC 2.7.11.24]
  MAPK11 (139588431): mitogen-activated protein kinase 11 [K04441; EC 2.7.11.24]
  MAPK12 (139588433): mitogen-activated protein kinase 12 isoform X1 [K04441; EC 2.7.11.24]
  MAPK13 (139601429): mitogen-activated protein kinase 13 [K04441; EC 2.7.11.24]
  MAPK14 (139601430): mitogen-activated protein kinase 14 isoform X1 [K04441; EC 2.7.11.24]
  JUN (139594554): transcription factor Jun [K04448]
  MAPK7 (139586408): mitogen-activated protein kinase 7 [K04464; EC 2.7.11.24]
  CAMK2B (139585213): calcium/calmodulin-dependent protein kinase (CaM kinase) II [K04515; EC 2.7.11.17]
  CAMK2D (139591964): calcium/calmodulin-dependent protein kinase (CaM kinase) II [K04515; EC 2.7.11.17]
  CAMK2G (139595542): calcium/calmodulin-dependent protein kinase (CaM kinase) II [K04515; EC 2.7.11.17]
  CAMK2A (139597729): calcium/calmodulin-dependent protein kinase (CaM kinase) II [K04515; EC 2.7.11.17]
  GNAS (139599572): guanine nucleotide-binding protein G(s) subunit alpha [K04632]
  GNA11 (139602113): guanine nucleotide-binding protein subunit alpha-11 [K04635]
  CACNA1C (139587708): voltage-dependent calcium channel L type alpha-1C [K04850]
  CACNA1D (139595927): voltage-dependent calcium channel L type alpha-1D [K04851]
  CACNA1F (139586671): voltage-dependent calcium channel L type alpha-1F [K04853]
  CACNA1S (139601283): voltage-dependent calcium channel L type alpha-1S [K04857]
  ITPR1 (139595734): inositol 1,4,5-trisphosphate-gated calcium channel ITPR1 isoform X1 [K04958]
  ITPR2 (139587879): inositol 1,4,5-trisphosphate-gated calcium channel ITPR2 isoform X1 [K04959]
  ITPR3 (139601123): inositol 1,4,5-trisphosphate-gated calcium channel ITPR3 isoform X1 [K04960]
  FSHB (139604187): follitropin subunit beta [K05250]
  139599684: gonadotropin-releasing hormone [K05252]
  GNRH1 (139603829): gonadotropin-releasing hormone [K05252]
  SRC (139599640): proto-oncogene tyrosine-protein kinase Src isoform X1 [K05704; EC 2.7.10.2]
  139586835: phosphatidylinositol phospholipase C, beta [K05858; EC 3.1.4.11]
  PLCB2 (139590445): 1-phosphatidylinositol 4,5-bisphosphate phosphodiesterase beta-2 [K05858; EC 3.1.4.11]
  PLCB4 (139595474): 1-phosphatidylinositol 4,5-bisphosphate phosphodiesterase beta-4 isoform X1 [K05858; EC 3.1.4.11]
  PLCB1 (139595919): 1-phosphatidylinositol 4,5-bisphosphate phosphodiesterase beta-1 isoform X1 [K05858; EC 3.1.4.11]
  PTK2B (139584855): focal adhesion kinase 2 [K05871; EC 2.7.10.2]
  PRKCD (139595990): protein kinase C delta type isoform X1 [K06068; EC 2.7.11.13]
  139586886: matrix metalloproteinase-14 (membrane-inserted) [K07763; EC 3.4.24.80]
  KRAS (139587874): GTPase KRas [K07827]
  NRAS (139601338): GTPase NRas [K07828]
  ADCY1 (139591315): adenylate cyclase 1 [K08041; EC 4.6.1.1]
  ADCY2 (139603710): adenylate cyclase 2 [K08042; EC 4.6.1.1]
  ADCY3 (139586705): adenylate cyclase 3 [K08043; EC 4.6.1.1]
  ADCY5 (139593854): adenylate cyclase 5 [K08045; EC 4.6.1.1]
  ADCY6 (139604791): adenylate cyclase 6 [K08046; EC 4.6.1.1]
  ADCY7 (139596263): adenylate cyclase 7 [K08047; EC 4.6.1.1]
  ADCY8 (139587460): adenylate cyclase 8 [K08048; EC 4.6.1.1]
  ADCY9 (139598263): adenylate cyclase 9 [K08049; EC 4.6.1.1]
  CGA (139592386): glycoprotein hormones alpha chain [K08522]
  HBEGF (139597591): heparin-binding EGF-like growth factor [K08523]
  EGR1 (139597896): early growth response protein 1 [K09203]
  139590129: cytosolic phospholipase A2 epsilon-like [K16342; EC 3.1.1.4]
  PLA2G4F (139590133): cytosolic phospholipase A2 zeta [K16342; EC 3.1.1.4]
  PRKCB (139598415): classical protein kinase C beta type [K19662; EC 2.7.11.13]
